Amino sugar and nucleotide sugar metabolism - Levilactobacillus acidifarinae DSM 19394
KEGG pathway lacd00520
Organism: Levilactobacillus acidifarinae DSM 19394
Derived from the reference map by orthology, which does not show that the pathway is active here.
Only part of this genome's gene assignments is listed here.
Class: Metabolism > Glycan biosynthesis and metabolism

UDP-GlcNAc biosynthesis, prokaryotes, Fru-6P => UDP-GlcNAc (module M00909, complete in this genome):
1) D-Fructose 6-phosphate => D-Glucosamine 6-phosphate. Reaction R00768.
2) D-Glucosamine 6-phosphate <=> alpha-D-Glucosamine 1-phosphate. Reaction R02060.
3) alpha-D-Glucosamine 1-phosphate => N-Acetyl-alpha-D-glucosamine 1-phosphate. Acetyl-CoA + alpha-D-Glucosamine 1-phosphate <=> CoA + N-Acetyl-alpha-D-glucosamine 1-phosphate (R05332, EC 2.3.1.157). Catalysed by bifunctional UDP-N-acetylglucosamine pyrophosphorylase / glucosamine-1-phosphate N-acetyltransferase: glmU (JCM15949_05420).
4) N-Acetyl-alpha-D-glucosamine 1-phosphate => UDP-N-acetyl-alpha-D-glucosamine. UTP + N-Acetyl-alpha-D-glucosamine 1-phosphate <=> Diphosphate + UDP-N-acetyl-alpha-D-glucosamine (R00416, EC 2.7.7.23). Catalysed by bifunctional UDP-N-acetylglucosamine pyrophosphorylase / glucosamine-1-phosphate N-acetyltransferase: glmU.

Further reactions:
- UDP-glucose <=> UDP-alpha-D-galactose (R00291, EC 5.1.3.2). Catalysed by UDP-glucose 4-epimerase: galE (JCM15949_21020).

Modules complete in this genome:
- UDP-GlcNAc biosynthesis, prokaryotes, Fru-6P => UDP-GlcNAc (M00909)
- UDP-MurNAc biosynthesis, Fru-6P => UDP-MurNAc (M00995)
- UDP-Galf biosynthesis, UDP-Glc => UDP-Galf (M01004)
